Membrane Lipid Metabolism in Cyclobacterium marinum DSM 745
Subsystem of EMBL GEMs Cyclobacterium marinum DSM 745, a genome-scale metabolic model of Cyclobacterium marinum DSM 745. It holds 49 reactions and 17 genes.
The model file names no subsystems; reactions are grouped by the subsystem or pathway that their identifiers have in BiGG, VMH, KEGG or MetaCyc, so a group may be only a fragment of its pathway.

1. Acetyl-CoA acyltransferase (hexadecanoyl-CoA), (r) (ACACT8r)
   3-Oxooctadecanoyl-CoA + CoA ⇌ Acetyl-CoA + Palmitoyl-CoA (n-C16:0CoA)  (cytosol)

2. Acetyl-CoA C-acetyltransferase (ACACT1r), EC 2.3.1.9
   2 Acetyl-CoA ⇌ Acetoacetyl-CoA + CoA  (cytosol)
   Genes: WP_014020724.1

3. 3-hydroxyacyl-CoA dehydrogenase (acetoacetyl-CoA) (HACD1), EC 1.1.1.35
   Acetoacetyl-CoA + H+ + NADH ⇌ (S)-3-Hydroxybutanoyl-CoA + NAD+  (cytosol)
   Genes: WP_014022044.1

4. 3-hydroxyacyl-CoA dehydratase (3-hydroxybutanoyl-CoA) (ECOAH1), EC 4.2.1.55
   (S)-3-Hydroxybutanoyl-CoA ⇌ Crotonoyl-CoA + H2O  (cytosol)
   Genes: WP_014018523.1

5. Acyl-CoA dehydrogenase (butanoyl-CoA) (ACOAD1f), EC 1.3.99.3
   Butanoyl-CoA + FAD ⇌ Crotonoyl-CoA + FADH2  (cytosol)
   Genes: WP_014019381.1

6. 3-hydroxyacyl-CoA dehydrogenase (acetoacetyl-CoA) (HACD1i), EC 1.1.1.35
   (S)-3-Hydroxybutanoyl-CoA + NAD+ → Acetoacetyl-CoA + H+ + NADH  (cytosol)
   Genes: WP_014018104.1

7. Acetyl-CoA C-acyltransferase (butanoyl-CoA) (r) (ACACT2r), EC 2.3.1.9
   Acetyl-CoA + Butanoyl-CoA ⇌ 3-Oxohexanoyl-CoA + CoA  (cytosol)
   Genes: WP_014019855.1

8. 3-hydroxyacyl-CoA dehydrogenase (3-oxohexanoyl-CoA) (HACD2), EC 1.1.1.35
   3-Oxohexanoyl-CoA + H+ + NADH ⇌ (S)-3-Hydroxyhexanoyl-CoA + NAD+  (cytosol)
   Genes: WP_014019854.1 or WP_014022044.1

9. 3-hydroxyacyl-CoA dehydratase (3-hydroxyhexanoyl-CoA) (ECOAH2), EC 4.2.1.74
   (S)-3-Hydroxyhexanoyl-CoA ⇌ H2O + Trans-Hex-2-enoyl-CoA  (cytosol)
   Genes: WP_014018523.1

10. Acyl-CoA dehydrogenase (hexanoyl-CoA) (ACOAD2f), EC 1.3.99.3
   FAD + Hexanoyl-CoA (n-C6:0CoA) ⇌ FADH2 + Trans-Hex-2-enoyl-CoA  (cytosol)
   Genes: WP_014019381.1

11. 3-hydroxyacyl-CoA dehydrogenase (3-oxohexanoyl-CoA) (HACD2i), EC 1.1.1.35
   (S)-3-Hydroxyhexanoyl-CoA + NAD+ → 3-Oxohexanoyl-CoA + H+ + NADH  (cytosol)
   Genes: WP_014018104.1

12. Acetyl-CoA C-acyltransferase (hexanoyl-CoA) (r) (ACACT3r), EC 2.3.1.9
   Acetyl-CoA + Hexanoyl-CoA (n-C6:0CoA) ⇌ 3-Oxooctanoyl-CoA + CoA  (cytosol)
   Genes: WP_014019855.1

13. 3-hydroxyacyl-CoA dehydrogenase (3-oxooctanoyl-CoA) (HACD3), EC 1.1.1.35
   3-Oxooctanoyl-CoA + H+ + NADH ⇌ (S)-3-Hydroxyoctanoyl-CoA + NAD+  (cytosol)
   Genes: WP_014019854.1 or WP_014022044.1

14. 3-hydroxyacyl-CoA dehydratase (3-hydroxyoctanoyl-CoA) (ECOAH3), EC 4.2.1.74
   (S)-3-Hydroxyoctanoyl-CoA ⇌ H2O + Trans-Oct-2-enoyl-CoA  (cytosol)
   Genes: WP_014018523.1

15. Acyl-CoA dehydrogenase (octanoyl-CoA) (ACOAD3f), EC 1.3.99.3
   FAD + Octanoyl-CoA (n-C8:0CoA) ⇌ FADH2 + Trans-Oct-2-enoyl-CoA  (cytosol)
   Genes: WP_014019381.1

16. 3-hydroxyacyl-CoA dehydrogenase (3-oxooctanoyl-CoA) (HACD3i), EC 1.1.1.35
   (S)-3-Hydroxyoctanoyl-CoA + NAD+ → 3-Oxooctanoyl-CoA + H+ + NADH  (cytosol)
   Genes: WP_014018104.1

17. Acetyl-CoA C-acyltransferase (octanoyl-CoA) (r) (ACACT4r), EC 2.3.1.9
   Acetyl-CoA + Octanoyl-CoA (n-C8:0CoA) ⇌ 3-Oxodecanoyl-CoA + CoA  (cytosol)
   Genes: WP_014019855.1

18. 3-hydroxyacyl-CoA dehydrogenase (3-oxodecanoyl-CoA) (HACD4), EC 1.1.1.35
   3-Oxodecanoyl-CoA + H+ + NADH ⇌ (S)-3-Hydroxydecanoyl-CoA + NAD+  (cytosol)
   Genes: WP_014019854.1 or WP_014022044.1

19. 3-hydroxyacyl-CoA dehydratase (3-hydroxydecanoyl-CoA) (ECOAH4), EC 4.2.1.74
   (S)-3-Hydroxydecanoyl-CoA ⇌ Trans-Dec-2-enoyl-CoA + H2O  (cytosol)
   Genes: WP_014018523.1

20. Acyl-CoA dehydrogenase (decanoyl-CoA) (ACOAD4f), EC 1.3.99.3
   Decanoyl-CoA (n-C10:0CoA) + FAD ⇌ Trans-Dec-2-enoyl-CoA + FADH2  (cytosol)
   Genes: WP_014019381.1

21. 3-hydroxyacyl-CoA dehydrogenase (3-oxodecanoyl-CoA) (HACD4i), EC 1.1.1.35
   (S)-3-Hydroxydecanoyl-CoA + NAD+ → 3-Oxodecanoyl-CoA + H+ + NADH  (cytosol)
   Genes: WP_014018104.1

22. Acetyl-CoA C-acyltransferase (tetradecanoyl-CoA) (r) (ACACT7r), EC 2.3.1.9
   Acetyl-CoA + Tetradecanoyl-CoA (n-C14:0CoA) ⇌ 3-Oxohexadecanoyl-CoA + CoA  (cytosol)
   Genes: WP_014019855.1

23. 3-hydroxyacyl-CoA dehydrogenase (3-oxohexadecanoyl-CoA) (HACD7), EC 1.1.1.35
   3-Oxohexadecanoyl-CoA + H+ + NADH ⇌ (S)-3-Hydroxyhexadecanoyl-CoA + NAD+  (cytosol)
   Genes: WP_014019854.1 or WP_014022044.1

24. 3-hydroxyacyl-CoA dehydratase (3-hydroxyhexadecanoyl-CoA) (ECOAH7), EC 4.2.1.74
   (S)-3-Hydroxyhexadecanoyl-CoA ⇌ H2O + Trans-Hexadec-2-enoyl-CoA  (cytosol)
   Genes: WP_014018523.1

25. Acyl-CoA dehydrogenase (hexadecanoyl-CoA) (ACOAD7f), EC 1.3.99.3
   FAD + Palmitoyl-CoA (n-C16:0CoA) ⇌ FADH2 + Trans-Hexadec-2-enoyl-CoA  (cytosol)
   Genes: WP_014019381.1

26. 3-cis-2-trans-enoyl-CoA isomerase (CTECOAI7), EC 5.3.3.8
   Hexadecenoyl-CoA (n-C16:1CoA) ⇌ Trans-Hexadec-2-enoyl-CoA  (cytosol)
   Genes: WP_014018523.1

27. 3-hydroxyacyl-CoA dehydrogenase (3-oxohexadecanoyl-CoA) (HACD7i), EC 1.1.1.35
   (S)-3-Hydroxyhexadecanoyl-CoA + NAD+ → 3-Oxohexadecanoyl-CoA + H+ + NADH  (cytosol)
   Genes: WP_014018104.1

28. Acetyl-CoA carboxylase (ACCOAC), EC 6.4.1.2
   Acetyl-CoA + ATP + Bicarbonate → ADP + H+ + Malonyl-CoA + Phosphate  (cytosol)

29. Malonyl-CoA-ACP transacylase (MCOATA), EC 2.3.1.86
   Acyl carrier protein + Malonyl-CoA ⇌ CoA + Malonyl-[acyl-carrier protein]  (cytosol)
   Genes: WP_014018977.1 or (WP_010855324.1 and WP_014018977.1)

30. Beta-ketoacyl-ACP synthase (KAS14), EC 2.3.1.86
   Acetyl-ACP + H+ + Malonyl-[acyl-carrier protein] → Acyl carrier protein + Acetoacetyl-ACP + CO2  (cytosol)
   Genes: WP_014018609.1 or WP_041934564.1 or (WP_014018609.1 and WP_014021950.1)

31. Acetyl-CoA ACP transacylase (ACOATA), EC 2.3.1.86
   Acyl carrier protein + Acetyl-CoA ⇌ Acetyl-ACP + CoA  (cytosol)
   Genes: WP_014018609.1 or WP_014018808.1 or WP_014020282.1 or WP_014021950.1 or WP_041934564.1 or (WP_010855324.1 and WP_014018808.1) or (WP_010855324.1 and WP_014020282.1)

32. Beta-ketoacyl-ACP synthase (2) (KAS15), EC 2.3.1.180
   Acetyl-CoA + H+ + Malonyl-[acyl-carrier protein] → Acetoacetyl-ACP + CO2 + CoA  (cytosol)
   Genes: WP_014018609.1 or WP_014018808.1 or WP_014020282.1 or WP_041934564.1 or (WP_014018609.1 and WP_014021950.1)

33. 3-hydroxy-myristoyl-ACP synthesis (KAS16)
   Dodecanoyl-ACP (n-C12:0ACP) + 2 H+ + Malonyl-[acyl-carrier protein] + NADPH → (R)-3-Hydroxytetradecanoyl-[acyl-carrier protein] + Acyl carrier protein + CO2 + NADP+  (cytosol)
   Genes: (WP_014018609.1 and WP_014020460.1 and WP_014021950.1) or (WP_014018609.1 and WP_014021222.1 and WP_014021950.1)

34. Malonyl-ACP decarboxylase (MACPD), EC 4.1.1.87
   H+ + Malonyl-[acyl-carrier protein] → Acetyl-ACP + CO2  (cytosol)
   Genes: WP_014018609.1 or WP_041934564.1

35. Acyl-CoA dehydrogenase (dodecanoyl-CoA) (ACOAD5f), EC 1.3.99.3
   Dodecanoyl-CoA (n-C12:0CoA) + FAD → Trans-Dodec-2-enoyl-CoA + FADH2  (cytosol)
   Genes: WP_014019381.1

36. 3-hydroxyacyl-CoA dehydratase (3-hydroxydodecanoyl-CoA) (ECOAH5), EC 4.2.1.74
   (S)-3-Hydroxydodecanoyl-CoA ⇌ Trans-Dodec-2-enoyl-CoA + H2O  (cytosol)
   Genes: WP_014018523.1

37. Acyl-CoA dehydrogenase (tetradecanoyl-CoA) (ACOAD6f), EC 1.3.99.3
   FAD + Tetradecanoyl-CoA (n-C14:0CoA) ⇌ FADH2 + Trans-Tetradec-2-enoyl-CoA  (cytosol)
   Genes: WP_014019381.1

38. 3-cis-2-trans-enoyl-CoA isomerase (CTECOAI6), EC 5.3.3.8
   Tetradecenoyl-CoA (n-C14:1CoA) ⇌ Trans-Tetradec-2-enoyl-CoA  (cytosol)
   Genes: WP_014018523.1

39. 3-hydroxyacyl-CoA dehydratase (3-hydroxytetradecanoyl-CoA) (ECOAH6), EC 4.2.1.74
   (S)-3-Hydroxytetradecanoyl-CoA ⇌ H2O + Trans-Tetradec-2-enoyl-CoA  (cytosol)
   Genes: WP_014018523.1

40. Acyl-CoA dehydrogenase (octadecanoyl-CoA) (ACOAD8f)
   FAD + Stearoyl-CoA (n-C18:0CoA) ⇌ FADH2 + Trans-Octadec-2-enoyl-CoA  (cytosol)
   Genes: WP_014019381.1

41. 3-cis-2-trans-enoyl-CoA isomerase (CTECOAI8), EC 5.3.3.8
   Octadecenoyl-CoA (n-C18:1CoA) ⇌ Trans-Octadec-2-enoyl-CoA  (cytosol)
   Genes: WP_014018523.1

42. 3-hydroxyacyl-CoA dehydratase (3-hydroxyoctadecanoyl-CoA) (ECOAH8), EC 4.2.1.134
   (S)-3-Hydroxyoctadecanoyl-CoA ⇌ H2O + Trans-Octadec-2-enoyl-CoA  (cytosol)
   Genes: WP_014018523.1

43. 3-hydroxyacyl-CoA dehydrogenase (3-oxooctadecanoyl-CoA), peroxisomal (HACD8), EC 1.1.1.35
   3-Oxooctadecanoyl-CoA + H+ + NADH ⇌ (S)-3-Hydroxyoctadecanoyl-CoA + NAD+  (cytosol)
   Genes: WP_014022044.1

44. CDP-Diacylglycerol pyrophostatase (Ecoli) (CDAPPA_EC)
   H2O + 0.02 CDPdiacylglycerol (E coli) → CMP + 2 H+ + 0.02 Phosphatidate (E.coli)  (cytosol)

45. CDP-Diacylglycerol synthetase (Ecoli) (DASYN_EC)
   CTP + H+ + 0.02 Phosphatidate (E.coli) ⇌ Diphosphate + 0.02 CDPdiacylglycerol (E coli)  (cytosol)
   Genes: WP_014019490.1

46. 3-hydroxyacyl-CoA dehydrogenase (3-oxododecanoyl-CoA) (HACD5), EC 1.1.1.35
   3-Oxododecanoyl-CoA + H+ + NADH ⇌ (S)-3-Hydroxydodecanoyl-CoA + NAD+  (cytosol)
   Genes: WP_014019854.1 or WP_014022044.1

47. 3-hydroxyacyl-CoA dehydrogenase (3-oxododecanoyl-CoA) (HACD5i), EC 1.1.1.35
   (S)-3-Hydroxydodecanoyl-CoA + NAD+ → 3-Oxododecanoyl-CoA + H+ + NADH  (cytosol)
   Genes: WP_014018104.1

48. 3-hydroxyacyl-CoA dehydrogenase (3-oxotetradecanoyl-CoA) (HACD6), EC 1.1.1.35
   3-Oxotetradecanoyl-CoA + H+ + NADH ⇌ (S)-3-Hydroxytetradecanoyl-CoA + NAD+  (cytosol)
   Genes: WP_014019854.1 or WP_014022044.1

49. 3-hydroxyacyl-CoA dehydrogenase (3-oxotetradecanoyl-CoA) (HACD6i), EC 1.1.1.35
   (S)-3-Hydroxytetradecanoyl-CoA + NAD+ → 3-Oxotetradecanoyl-CoA + H+ + NADH  (cytosol)
   Genes: WP_014018104.1

Genes: WP_014020724.1, WP_014019855.1, WP_014019381.1, WP_014018609.1, WP_014018808.1, WP_014020282.1, WP_014021950.1, WP_041934564.1, WP_010855324.1, WP_014018523.1, WP_014019490.1, WP_014022044.1, WP_014018104.1, WP_014019854.1, WP_014020460.1, WP_014021222.1, WP_014018977.1